Lipid metabolism > fatty acid biosynthesis > citrate shuttle > cytosolic NADP-dependent malic enzyme
Helianthus annuus, MapMan bin assignment (PLAZA 5.0)

Identifier: 5.1.1.4
Parent bin: Lipid metabolism > fatty acid biosynthesis > citrate shuttle

Genes assigned to this bin (7):
- HanXRQChr02g0032241
- HanXRQChr04g0095881
- HanXRQChr08g0234441
- HanXRQChr09g0275721
- HanXRQChr12g0358151
- HanXRQChr13g0402171
- HanXRQChr16g0509531
